Isopentenyl diphosphate biosynthesis via mevalonate pathway in Erythrocercus mccallii

Class: Isoprenoid biosynthesis. Proteins placed by automatic annotation (unreviewed entries).

Sub-pathway: isopentenyl diphosphate from (R)-mevalonate
Step 1 of 3: mevalonate kinase (EC 2.7.1.36). Genes: Mvk (ERYMCC_R05931, A0A7K5PGT4)
  (R)-mevalonate + ATP = (R)-5-phosphomevalonate + ADP + H(+) [RHEA:17065]

Not placed at a step:
Other members. Genes: Pmvk (ERYMCC_R14217, A0A7K5PZW3)
